A KEGG organism pathway
Organism: Levilactobacillus zymae (Prokaryotes > Bacteria > Bacilli > Levilactobacillus)
The steps and any description are KEGG's general ones. This genome's genes are matched to them by orthology.

Reactions:
- 3'-Phosphoadenylyl sulfate => Adenylyl sulfate. 3'-Phosphoadenylyl sulfate + H2O <=> Adenylyl sulfate + Orthophosphate (R00508, EC 3.1.3.7). Catalysed by bifunctional oligoribonuclease and PAP phosphatase NrnA: LZ3411_1574.
- L-Homoserine => O-Succinyl-L-homoserine. Succinyl-CoA + L-Homoserine <=> CoA + O-Succinyl-L-homoserine (R01777, EC 2.3.1.46). Catalysed by homoserine O-succinyltransferase/O-acetyltransferase: LZ3411_1279.

Other genes on the map:
- LZ3411_2116: Substrate-binding region of ABC-type glycine betaine transport system [K15551]
- LZ3411_2117: taurine transport system permease protein tauC [K15552]
- LZ3411_2115: ABC transporter ATP-binding protein [K10831; EC 7.6.2.7]

Name of this pathway: Sulfur metabolism - Levilactobacillus zymae
KEGG pathway lzy00920
Class: Metabolism > Energy metabolism
